# Novobiocin biosynthesis - Uruburuella suis
KEGG pathway usu00401
Organism: Uruburuella suis (Prokaryotes > Bacteria > Betaproteobacteria > Uruburuella)
Projected from a reference pathway through KEGG orthologs, so not all of it need apply to this organism.
Class: Metabolism > Biosynthesis of other secondary metabolites

[Reactions]
- L-Tyrosine <=> 3-(4-Hydroxyphenyl)pyruvate. L-Tyrosine + 2-Oxoglutarate <=> 3-(4-Hydroxyphenyl)pyruvate + L-Glutamate (R00734, EC 2.6.1.1, 2.6.1.57, 2.6.1.9). Catalysed by aspartate aminotransferase: LVJ78_06665; histidinol-phosphate aminotransferase: hisC (LVJ78_09920); aromatic-amino-acid transaminase: LVJ78_08495.
- Prephenate => 3-(4-Hydroxyphenyl)pyruvate. Prephenate + NAD+ <=> 3-(4-Hydroxyphenyl)pyruvate + CO2 + NADH + H+ (R01728, EC 1.3.1.12). Catalysed by prephenate dehydrogenase: LVJ78_02705.
